# DNA replication - Flammeovirga yaeyamensis
KEGG pathway fya03030
Organism: Flammeovirga yaeyamensis (Prokaryotes > Bacteria > Bacteroidota > Flammeovirga)
Projected from a reference pathway through KEGG orthologs, so not all of it need apply to this organism.
Class: Genetic Information Processing > Replication and repair

## Genes
KMW28_08425: GIY-YIG nuclease family protein [K02342; EC 2.7.7.7]
KMW28_09465: 3'-5' exonuclease [K02342; EC 2.7.7.7]
KMW28_12530: DNA polymerase III [K02342; EC 2.7.7.7]
KMW28_16775: 3'-5' exoribonuclease [K02342; EC 2.7.7.7]
dnaE (KMW28_12585): DNA polymerase III subunit alpha [K02337; EC 2.7.7.7]
KMW28_11695: DNA polymerase III subunit gamma/tau [K02343; EC 2.7.7.7]
KMW28_17745: DNA polymerase III subunit delta [K02341; EC 2.7.7.7]
holA (KMW28_07905): DNA polymerase III subunit delta [K02340; EC 2.7.7.7]
dnaN (KMW28_09945): DNA polymerase III subunit beta [K02338; EC 2.7.7.7]
dnaB (KMW28_10620): replicative DNA helicase [K02314; EC 5.6.2.3]
dnaG (KMW28_02720): DNA primase [K02316; EC 2.7.7.101]
KMW28_00775: single-stranded DNA-binding protein [K03111]
KMW28_04650: ribonuclease H family protein [K03469; EC 3.1.26.4]
KMW28_14165: ribonuclease HII [K03470; EC 3.1.26.4]
polA (KMW28_08725): DNA polymerase I [K02335; EC 2.7.7.7]
ligA (KMW28_10565): NAD-dependent DNA ligase LigA [K01972; EC 6.5.1.2]
